Thiamine metabolism - Pseudomonadaceae bacterium T75
KEGG pathway pbau00730
Organism: Pseudomonadaceae bacterium T75 (Prokaryotes > Bacteria > other Gammaproteobacteria > unclassified Pseudomonadaceae)
Projected from a reference pathway through KEGG orthologs, so not all of it need apply to this organism.
Class: Metabolism > Metabolism of cofactors and vitamins

[Thiamine biosynthesis, prokaryotes, AIR (+ DXP/glycine) => TMP/TPP (module M00895, partly present)]
Step 1: Sulfur-carrier protein => Adenylyl-[sulfur-carrier protein]. Reaction R07459. No gene is listed for this step.
Step 2: Adenylyl-[sulfur-carrier protein] => Thiocarboxy-[sulfur-carrier protein]. [Enzyme]-S-sulfanylcysteine + Adenylyl-[sulfur-carrier protein] + Reduced acceptor <=> AMP + Thiocarboxy-[sulfur-carrier protein] + [Enzyme]-cysteine + Acceptor (R07461, EC 2.8.1.4). Catalysed by tRNA uracil 4-sulfurtransferase: thiI (OS670_14430).
Step 3: New starting compound: Glycine => Iminoglycine. Glycine + Oxygen <=> Iminoglycine + Hydrogen peroxide (R07463, EC 1.4.3.19). Catalysed by glycine oxidase: thiO (OS670_15985).
Step 4: 1-Deoxy-D-xylulose 5-phosphate + Iminoglycine + Thiocarboxy-[sulfur-carrier protein] => 2-[(2R,5Z)-2-Carboxy-4-methylthiazol-5(2H)-ylidene]ethyl phosphate. 1-Deoxy-D-xylulose 5-phosphate + Iminoglycine + Thiocarboxy-[sulfur-carrier protein] <=> 2-[(2R,5Z)-2-Carboxy-4-methylthiazol-5(2H)-ylidene]ethyl phosphate + Sulfur-carrier protein + 2 H2O (R10247, EC 2.8.1.10). Catalysed by thiazole synthase: OS670_11075.
Step 5: 2-[(2R,5Z)-2-Carboxy-4-methylthiazol-5(2H)-ylidene]ethyl phosphate => 2-(2-Carboxy-4-methylthiazol-5-yl)ethyl phosphate. Reaction R09977. No gene is listed for this step.
Step 6: New starting compound: Aminoimidazole ribotide => 4-Amino-2-methyl-5-(phosphooxymethyl)pyrimidine. Aminoimidazole ribotide + S-Adenosyl-L-methionine <=> 4-Amino-2-methyl-5-(phosphooxymethyl)pyrimidine + 5'-Deoxyadenosine + L-Methionine + Formate + CO (R03472, EC 4.1.99.17). Catalysed by phosphomethylpyrimidine synthase: thiC (OS670_10375).
Step 7: 4-Amino-2-methyl-5-(phosphooxymethyl)pyrimidine => 4-Amino-5-hydroxymethyl-2-methylpyrimidine diphosphate. ATP + 4-Amino-2-methyl-5-(phosphooxymethyl)pyrimidine <=> ADP + 4-Amino-5-hydroxymethyl-2-methylpyrimidine diphosphate (R04509, EC 2.7.4.7). Catalysed by hydroxymethylpyrimidine/phosphomethylpyrimidine kinase: OS670_10510.
Step 8: 4-Amino-5-hydroxymethyl-2-methylpyrimidine diphosphate + 2-(2-Carboxy-4-methylthiazol-5-yl)ethyl phosphate => Thiamin monophosphate. 4-Amino-5-hydroxymethyl-2-methylpyrimidine diphosphate + 2-(2-Carboxy-4-methylthiazol-5-yl)ethyl phosphate <=> Thiamin monophosphate + Diphosphate + CO2 (R10712, EC 2.5.1.3). Catalysed by thiamine-phosphate pyrophosphorylase: thiE (OS670_10515).
Step 9: Thiamin monophosphate => Thiamin diphosphate. ATP + Thiamin monophosphate <=> ADP + Thiamin diphosphate (R00617, EC 2.7.4.16). Catalysed by thiamine-monophosphate kinase: thiL (OS670_16450).

[Thiamine salvage pathway, HMP/HET => TMP (module M00899, partly present)]
Step 1: 5-(2-Hydroxyethyl)-4-methylthiazole => 4-Methyl-5-(2-phosphooxyethyl)thiazole. Reaction R04448. No gene is listed for this step.
Step 2: New starting compound: 4-Amino-5-hydroxymethyl-2-methylpyrimidine => 4-Amino-2-methyl-5-(phosphooxymethyl)pyrimidine. ATP + 4-Amino-5-hydroxymethyl-2-methylpyrimidine <=> ADP + 4-Amino-2-methyl-5-(phosphooxymethyl)pyrimidine (R03471, EC 2.7.1.49). Catalysed by hydroxymethylpyrimidine/phosphomethylpyrimidine kinase: OS670_10510.
Step 3: 4-Amino-2-methyl-5-(phosphooxymethyl)pyrimidine => 4-Amino-5-hydroxymethyl-2-methylpyrimidine diphosphate. Reaction R04509 (OS670_10510), as in step 7 of module M00895.
Step 4: 4-Amino-5-hydroxymethyl-2-methylpyrimidine diphosphate + 4-Methyl-5-(2-phosphooxyethyl)thiazole => Thiamin monophosphate. 4-Amino-5-hydroxymethyl-2-methylpyrimidine diphosphate + 4-Methyl-5-(2-phosphooxyethyl)thiazole <=> Diphosphate + Thiamin monophosphate (R03223, EC 2.5.1.3). Catalysed by thiamine-phosphate pyrophosphorylase: thiE.

[Further reactions]
* Thiamin monophosphate => Thiamine. Thiamin monophosphate + H2O <=> Thiamine + Orthophosphate (R02135, EC 3.1.3.100). Catalysed by ribosome biogenesis GTPase / thiamine phosphate phosphatase: rsgA (OS670_14935).
* Thiamin diphosphate => Thiamin monophosphate. Thiamin diphosphate + H2O <=> Thiamin monophosphate + Orthophosphate (R00615, EC 3.6.1.-). Catalysed by ribosome biogenesis GTPase / thiamine phosphate phosphatase: rsgA.
* Thiamin diphosphate => Thiamin triphosphate. Thiamin diphosphate + ADP <=> Thiamin triphosphate + AMP (R11319, EC 2.7.4.3). Catalysed by adenylate kinase: adk (OS670_19840).
* D-Glyceraldehyde 3-phosphate + Pyruvate => 1-Deoxy-D-xylulose 5-phosphate. Pyruvate + D-Glyceraldehyde 3-phosphate <=> 1-Deoxy-D-xylulose 5-phosphate + CO2 (R05636, EC 2.2.1.7). Catalysed by 1-deoxy-D-xylulose-5-phosphate synthase: dxs (OS670_16510).
* [Enzyme]-cysteine + L-Cysteine => [Enzyme]-S-sulfanylcysteine. [Enzyme]-cysteine + L-Cysteine <=> [Enzyme]-S-sulfanylcysteine + L-Alanine (R07460, EC 2.8.1.7). Catalysed by cysteine desulfurase: OS670_19530.
